# RNA biosynthesis > RNA polymerase II-dependent transcription > RNA polymerase-II phosphorylation/dephosphorylation > group-III phosphatase

Organism: Triticum turgidum
Source: MapMan bin assignment (PLAZA 5.0)

Genes assigned to this bin (6):
TRITD4Av1G214090, TRITD3Av1G150990, TRITD3Av1G162580, TRITD3Bv1G140960, TRITD5Bv1G246190, TRITD3Bv1G133760

Identifier: 15.3.2.4
Parent bin: RNA biosynthesis > RNA polymerase II-dependent transcription > RNA polymerase-II phosphorylation/dephosphorylation
